Clusters of the STRING functional association network
Organism: Metschnikowia bicuspidata var. bicuspidata NRRL YB-4993

Transmembrane emp24 domain-containing protein: A0A1A0H6C8, A0A1A0H6Q7, A0A1A0HEB6, A0A1A0HEC4, METBIDRAFT_36817
Dsl1/NZR complex, and Endoplasmic reticulum membrane fusion: A0A1A0H5K2, METBIDRAFT_45887, A0A1A0H6N2, A0A1A0HCS7, A0A1A0HEK4, METBIDRAFT_35751
ArfGAP domain superfamily: A0A1A0H1Y2, METBIDRAFT_18164, A0A1A0H8Z5, A0A1A0HCY0, METBIDRAFT_29446, A0A1A0HKF0
Mixed, incl. Golgi to endosome transport, and RAB geranylgeranylation: A0A1A0H1Z4, A0A1A0H4G6, METBIDRAFT_23652, A0A1A0H717, METBIDRAFT_32856, A0A1A0H7Q9, METBIDRAFT_79453, A0A1A0H8N2, METBIDRAFT_78811, A0A1A0H9M3, A0A1A0H9P7, A0A1A0HAF3, A0A1A0HAQ3, A0A1A0HCK5, A0A1A0HD86, METBIDRAFT_40315, A0A1A0HEG1, A0A1A0HF18, A0A1A0HF28, METBIDRAFT_87063, A0A1A0HFA0, METBIDRAFT_76032, METBIDRAFT_29530, A0A1A0HG84, A0A1A0HGA8, METBIDRAFT_34040, A0A1A0HH72, METBIDRAFT_76541, METBIDRAFT_34567, METBIDRAFT_20990, METBIDRAFT_77244
Mixed, incl. RAB geranylgeranylation, and HOPS complex: A0A1A0H1Z4, METBIDRAFT_23652, A0A1A0H717, METBIDRAFT_32856, A0A1A0H7Q9, A0A1A0H8N2, METBIDRAFT_78811, A0A1A0H9M3, A0A1A0H9P7, A0A1A0HAF3, A0A1A0HAQ3, A0A1A0HD86, METBIDRAFT_40315, A0A1A0HEG1, A0A1A0HF18, METBIDRAFT_87063, A0A1A0HFA0, METBIDRAFT_29530, A0A1A0HGA8, METBIDRAFT_34040, A0A1A0HH72, METBIDRAFT_34567, METBIDRAFT_77244
Mixed, incl. HOPS complex, and Vacuole inheritance: METBIDRAFT_23652, A0A1A0H717, A0A1A0H7Q9, A0A1A0HAF3, A0A1A0HD86, METBIDRAFT_40315, A0A1A0HEG1, A0A1A0HF18, METBIDRAFT_87063, A0A1A0HFA0, METBIDRAFT_29530, A0A1A0HGA8, METBIDRAFT_34040, A0A1A0HH72, METBIDRAFT_34567, METBIDRAFT_77244
HOPS complex, and Mon1-Ccz1 complex: A0A1A0H7Q9, A0A1A0HAF3, A0A1A0HD86, METBIDRAFT_40315, A0A1A0HEG1, A0A1A0HF18, METBIDRAFT_87063, A0A1A0HGA8, METBIDRAFT_34040, METBIDRAFT_34567, METBIDRAFT_77244
HOPS complex: A0A1A0H7Q9, A0A1A0HD86, METBIDRAFT_40315, A0A1A0HEG1, METBIDRAFT_87063, A0A1A0HGA8
Golgi to endosome transport: METBIDRAFT_23652, A0A1A0H717, A0A1A0HFA0, METBIDRAFT_29530, A0A1A0HH72
Mixed, incl. Rab-protein geranylgeranyltransferase complex, and GDP dissociation inhibitor: A0A1A0H1Z4, METBIDRAFT_32856, A0A1A0H8N2, METBIDRAFT_78811, A0A1A0H9M3, A0A1A0H9P7, A0A1A0HAQ3
Mixed, incl. VHS domain, and Vacuolar sorting protein 9 (VPS9) domain: METBIDRAFT_79453, A0A1A0HCK5, A0A1A0HF28, A0A1A0HG84, METBIDRAFT_76541, METBIDRAFT_20990
Golgi to plasma membrane protein transport, and Golgi transport complex: A0A1A0GZ29, METBIDRAFT_46973, METBIDRAFT_44893, A0A1A0HGP1, METBIDRAFT_36317
PI Metabolism, and Ribonuclease H2 complex: A0A1A0H641, METBIDRAFT_33550, A0A1A0H6B3, A0A1A0H786, METBIDRAFT_79250, A0A1A0H9Y7, A0A1A0HCI3, METBIDRAFT_10768, A0A1A0HDV8, METBIDRAFT_40283, A0A1A0HGJ2, METBIDRAFT_29724, A0A1A0HHM8, A0A1A0HI28, METBIDRAFT_36309, METBIDRAFT_30265, METBIDRAFT_30282, METBIDRAFT_34289, A0A1A0HJK1, METBIDRAFT_10599
Cyclin E associated events during G1/S transition, and Positive regulation of transcription involved in G1/S transition of mitotic cell cycle: A0A1A0H6K7, A0A1A0H7U9, A0A1A0H9E6, A0A1A0HBU9, A0A1A0HD81, A0A1A0HDF1, A0A1A0HF72, A0A1A0HFP3, A0A1A0HFT1, A0A1A0HGL6, A0A1A0HH19, A0A1A0HH60, A0A1A0HJH9, METBIDRAFT_35673
Synthesis of PIPs at the plasma membrane, and Golgi medial cisterna: A0A1A0H641, A0A1A0H786, A0A1A0H9Y7, A0A1A0HCI3, METBIDRAFT_10768, A0A1A0HDV8, A0A1A0HGJ2, A0A1A0HI28, METBIDRAFT_30265, METBIDRAFT_34289, A0A1A0HJK1, METBIDRAFT_10599
Synthesis of PIPs at the plasma membrane: A0A1A0H641, A0A1A0H9Y7, A0A1A0HCI3, METBIDRAFT_10768, METBIDRAFT_30265, METBIDRAFT_10599
Synthesis of PIPs at the late endosome membrane: METBIDRAFT_79250, METBIDRAFT_29724, A0A1A0HHM8, METBIDRAFT_36309, METBIDRAFT_30282
Positive regulation of transcription involved in G1/S transition of mitotic cell cycle, and CDK-mediated phosphorylation and removal of Cdc6: A0A1A0H9E6, A0A1A0HDF1, A0A1A0HF72, A0A1A0HFP3, A0A1A0HH19, A0A1A0HJH9
Amino acid salvage, and Class II aldolase/adducin N-terminal: METBIDRAFT_33414, ADI1, METBIDRAFT_79393, METBIDRAFT_79365, MDE1, METBIDRAFT_70232, METBIDRAFT_40734, UTR4, METBIDRAFT_39749, METBIDRAFT_39767
Amino acid salvage: ADI1, METBIDRAFT_79393, METBIDRAFT_79365, MDE1, UTR4
TRAPP complex, and FYVE zinc finger: A0A1A0H214, METBIDRAFT_45895, METBIDRAFT_45193, METBIDRAFT_32947, METBIDRAFT_45262, METBIDRAFT_43529, A0A1A0H9H2, METBIDRAFT_11644, METBIDRAFT_31786, METBIDRAFT_42364, A0A1A0HCB3, METBIDRAFT_31126, METBIDRAFT_39128, METBIDRAFT_36124, METBIDRAFT_36392, A0A1A0HJA1, METBIDRAFT_10219
TRAPP complex: A0A1A0H214, METBIDRAFT_45895, METBIDRAFT_32947, METBIDRAFT_45262, METBIDRAFT_43529, A0A1A0H9H2, METBIDRAFT_11644, METBIDRAFT_42364, METBIDRAFT_31126, METBIDRAFT_39128, A0A1A0HJA1, METBIDRAFT_10219
TRAPPII protein complex: METBIDRAFT_45895, METBIDRAFT_32947, METBIDRAFT_45262, METBIDRAFT_11644, METBIDRAFT_31126, METBIDRAFT_39128, A0A1A0HJA1
Mixed, incl. GPN-loop GTPase, and Box C/D snoRNP assembly: METBIDRAFT_80129, METBIDRAFT_46247, METBIDRAFT_206976, METBIDRAFT_23699, METBIDRAFT_78843, METBIDRAFT_230201, METBIDRAFT_42321, METBIDRAFT_166152, METBIDRAFT_41973, METBIDRAFT_32214, METBIDRAFT_31030, METBIDRAFT_77782, METBIDRAFT_39818, METBIDRAFT_9388, METBIDRAFT_30292, A0A1A0HIS8, METBIDRAFT_10135, A0A1A0HJ49, METBIDRAFT_36002, METBIDRAFT_19983
Mixed, incl. GPN-loop GTPase, and RNA polymerase II CTD heptapeptide repeat phosphatase activity: METBIDRAFT_80129, METBIDRAFT_46247, METBIDRAFT_206976, METBIDRAFT_230201, METBIDRAFT_42321, METBIDRAFT_32214, METBIDRAFT_31030, METBIDRAFT_77782, METBIDRAFT_30292, A0A1A0HIS8, METBIDRAFT_36002
GPN-loop GTPase, and RNA polymerase II CTD heptapeptide repeat phosphatase activity: METBIDRAFT_46247, METBIDRAFT_230201, METBIDRAFT_32214, METBIDRAFT_30292, METBIDRAFT_36002
Box C/D snoRNP assembly, and ASTRA complex: METBIDRAFT_23699, METBIDRAFT_78843, METBIDRAFT_166152, METBIDRAFT_39818, METBIDRAFT_9388, METBIDRAFT_10135, A0A1A0HJ49, METBIDRAFT_19983
Mixed, incl. Complex I biogenesis, and Arachidonate production from DAG: A0A1A0GYU5, A0A1A0GZ59, METBIDRAFT_47208, METBIDRAFT_47242, METBIDRAFT_13504, A0A1A0H6J8, METBIDRAFT_79142, A0A1A0H6R9, METBIDRAFT_45893, A0A1A0H6Y9, METBIDRAFT_44463, A0A1A0H7D9, METBIDRAFT_44517, METBIDRAFT_209669, METBIDRAFT_43637, METBIDRAFT_44565, A0A1A0H8T5, METBIDRAFT_197098, METBIDRAFT_43754, METBIDRAFT_43013, A0A1A0HAQ9, METBIDRAFT_78224, METBIDRAFT_78307, A0A1A0HB55, METBIDRAFT_42258, METBIDRAFT_78315, METBIDRAFT_83144, A0A1A0HCE3, METBIDRAFT_10817, METBIDRAFT_10886, METBIDRAFT_39898, METBIDRAFT_31248, METBIDRAFT_11332, METBIDRAFT_38725, METBIDRAFT_93459, A0A1A0HFJ6, METBIDRAFT_37293, METBIDRAFT_9863, METBIDRAFT_34025, A0A1A0HHT2, METBIDRAFT_37748, METBIDRAFT_36868, METBIDRAFT_35621, METBIDRAFT_35480, METBIDRAFT_30133, METBIDRAFT_20092, A0A1A0HIW7, METBIDRAFT_36171, METBIDRAFT_36507, METBIDRAFT_77230, METBIDRAFT_34634
Polo-like kinase mediated events, and Positive regulation of cyclin-dependent protein kinase activity: A0A1A0H6K7, A0A1A0HBU9, A0A1A0HD81, A0A1A0HFT1, A0A1A0HGL6, A0A1A0HH60
Complex I biogenesis, and Arachidonate production from DAG: A0A1A0GYU5, A0A1A0GZ59, METBIDRAFT_47208, METBIDRAFT_47242, A0A1A0H6J8, METBIDRAFT_79142, A0A1A0H6R9, METBIDRAFT_45893, A0A1A0H6Y9, METBIDRAFT_44463, METBIDRAFT_44517, METBIDRAFT_209669, METBIDRAFT_43637, METBIDRAFT_44565, A0A1A0H8T5, METBIDRAFT_197098, METBIDRAFT_43754, METBIDRAFT_43013, A0A1A0HAQ9, METBIDRAFT_78224, METBIDRAFT_78307, A0A1A0HB55, METBIDRAFT_42258, METBIDRAFT_78315, METBIDRAFT_83144, A0A1A0HCE3, METBIDRAFT_10817, METBIDRAFT_10886, METBIDRAFT_39898, METBIDRAFT_31248, METBIDRAFT_11332, METBIDRAFT_38725, METBIDRAFT_37293, METBIDRAFT_9863, METBIDRAFT_34025, METBIDRAFT_37748, METBIDRAFT_36868, METBIDRAFT_35621, METBIDRAFT_35480, METBIDRAFT_30133, METBIDRAFT_20092, A0A1A0HIW7, METBIDRAFT_36171, METBIDRAFT_36507, METBIDRAFT_77230, METBIDRAFT_34634
Complex I biogenesis, and Arachidonate production from DAG: A0A1A0GYU5, A0A1A0GZ59, METBIDRAFT_47208, METBIDRAFT_47242, METBIDRAFT_79142, METBIDRAFT_45893, A0A1A0H6Y9, METBIDRAFT_44463, METBIDRAFT_44517, METBIDRAFT_209669, METBIDRAFT_43637, METBIDRAFT_44565, A0A1A0H8T5, METBIDRAFT_197098, METBIDRAFT_43754, METBIDRAFT_43013, A0A1A0HAQ9, METBIDRAFT_78224, METBIDRAFT_78307, A0A1A0HB55, METBIDRAFT_42258, METBIDRAFT_78315, A0A1A0HCE3, METBIDRAFT_10886, METBIDRAFT_39898, METBIDRAFT_31248, METBIDRAFT_11332, METBIDRAFT_38725, METBIDRAFT_37293, METBIDRAFT_9863, METBIDRAFT_34025, METBIDRAFT_37748, METBIDRAFT_36868, METBIDRAFT_35621, METBIDRAFT_35480, METBIDRAFT_30133, A0A1A0HIW7, METBIDRAFT_36171, METBIDRAFT_36507, METBIDRAFT_77230, METBIDRAFT_34634
Complex I biogenesis, and Arachidonate production from DAG: A0A1A0GYU5, A0A1A0GZ59, METBIDRAFT_47208, METBIDRAFT_47242, METBIDRAFT_45893, A0A1A0H6Y9, METBIDRAFT_44463, METBIDRAFT_44517, METBIDRAFT_209669, METBIDRAFT_44565, A0A1A0H8T5, METBIDRAFT_197098, METBIDRAFT_43754, METBIDRAFT_43013, A0A1A0HAQ9, METBIDRAFT_78224, METBIDRAFT_78307, A0A1A0HB55, METBIDRAFT_42258, A0A1A0HCE3, METBIDRAFT_10886, METBIDRAFT_39898, METBIDRAFT_31248, METBIDRAFT_11332, METBIDRAFT_38725, METBIDRAFT_37293, METBIDRAFT_9863, METBIDRAFT_34025, METBIDRAFT_37748, METBIDRAFT_36868, METBIDRAFT_30133, A0A1A0HIW7, METBIDRAFT_36507, METBIDRAFT_77230, METBIDRAFT_34634
Complex I biogenesis, and Arachidonate production from DAG: A0A1A0GYU5, A0A1A0GZ59, METBIDRAFT_47208, METBIDRAFT_47242, METBIDRAFT_45893, A0A1A0H6Y9, METBIDRAFT_44463, METBIDRAFT_44517, METBIDRAFT_209669, METBIDRAFT_44565, A0A1A0H8T5, METBIDRAFT_197098, METBIDRAFT_43754, METBIDRAFT_43013, A0A1A0HAQ9, METBIDRAFT_78307, A0A1A0HB55, METBIDRAFT_42258, A0A1A0HCE3, METBIDRAFT_39898, METBIDRAFT_31248, METBIDRAFT_38725, METBIDRAFT_37293, METBIDRAFT_9863, METBIDRAFT_37748, METBIDRAFT_36868, METBIDRAFT_30133, A0A1A0HIW7, METBIDRAFT_36507, METBIDRAFT_34634
NADH dehydrogenase complex, and Arachidonate production from DAG: A0A1A0GYU5, A0A1A0GZ59, METBIDRAFT_47208, METBIDRAFT_47242, METBIDRAFT_45893, A0A1A0H6Y9, METBIDRAFT_44463, METBIDRAFT_44517, METBIDRAFT_209669, A0A1A0H8T5, METBIDRAFT_197098, METBIDRAFT_43754, METBIDRAFT_43013, METBIDRAFT_78307, A0A1A0HB55, METBIDRAFT_42258, A0A1A0HCE3, METBIDRAFT_39898, METBIDRAFT_38725, METBIDRAFT_37293, METBIDRAFT_37748, METBIDRAFT_36868, METBIDRAFT_30133, A0A1A0HIW7, METBIDRAFT_36507
NADH dehydrogenase (quinone) activity, and Respiratory chain: METBIDRAFT_47208, METBIDRAFT_47242, METBIDRAFT_45893, A0A1A0H6Y9, METBIDRAFT_44463, METBIDRAFT_44517, A0A1A0H8T5, METBIDRAFT_197098, METBIDRAFT_43754, METBIDRAFT_43013, METBIDRAFT_78307, A0A1A0HB55, METBIDRAFT_42258, METBIDRAFT_39898, METBIDRAFT_37293, METBIDRAFT_37748, METBIDRAFT_36868, METBIDRAFT_30133, A0A1A0HIW7, METBIDRAFT_36507
Mitochondrial electron transport, NADH to ubiquinone, and NmrA-like family: METBIDRAFT_47208, METBIDRAFT_45893, METBIDRAFT_43754, METBIDRAFT_43013, METBIDRAFT_42258, METBIDRAFT_39898, METBIDRAFT_37293, METBIDRAFT_30133, METBIDRAFT_36507
NADH dehydrogenase (quinone) activity: A0A1A0H6Y9, A0A1A0H8T5, METBIDRAFT_197098, METBIDRAFT_78307, A0A1A0HB55, METBIDRAFT_37748, A0A1A0HIW7
NADH dehydrogenase complex assembly: METBIDRAFT_79142, METBIDRAFT_43637, METBIDRAFT_78315, METBIDRAFT_35621, METBIDRAFT_35480
Cytochrome complex, and Respiratory chain complex IV assembly: A0A1A0H227, METBIDRAFT_13682, A0A1A0H685, METBIDRAFT_45186, DQD1, A0A1A0H7J0, METBIDRAFT_211731, A0A1A0H7U6, METBIDRAFT_43866, A0A1A0H976, METBIDRAFT_12644, A0A1A0HAE4, METBIDRAFT_176365, METBIDRAFT_176310, A0A1A0HBB9, A0A1A0HBH9, A0A1A0HBK3, A0A1A0HC38, A0A1A0HCM7, A0A1A0HCP0, METBIDRAFT_86634, A0A1A0HDX2, A0A1A0HE62, A0A1A0HEA3, A0A1A0HFY5, A0A1A0HG54, A0A1A0HGJ6, A0A1A0HGW3, A0A1A0HGY9, A0A1A0HH59, METBIDRAFT_9885, METBIDRAFT_76845, METBIDRAFT_76825, METBIDRAFT_30473, METBIDRAFT_133809, METBIDRAFT_10678
Cytochrome complex, and Regulation of proton transport: METBIDRAFT_13682, A0A1A0H685, METBIDRAFT_45186, DQD1, A0A1A0H7J0, METBIDRAFT_211731, A0A1A0H976, METBIDRAFT_12644, A0A1A0HAE4, METBIDRAFT_176365, METBIDRAFT_176310, A0A1A0HBH9, A0A1A0HBK3, A0A1A0HC38, A0A1A0HCM7, METBIDRAFT_86634, A0A1A0HDX2, A0A1A0HE62, A0A1A0HEA3, A0A1A0HFY5, A0A1A0HG54, A0A1A0HGW3, A0A1A0HGY9, A0A1A0HH59, METBIDRAFT_9885, METBIDRAFT_76825, METBIDRAFT_30473, METBIDRAFT_133809, METBIDRAFT_10678
